D-alanine biosynthesis in Alkalidesulfovibrio alkalitolerans DSM 16529

Class: Amino-acid biosynthesis. Proteins placed by automatic annotation (unreviewed entries).

Sub-pathway: D-alanine from L-alanine
Step 1 of 1: alanine racemase (EC 5.1.1.1). Genes: dsat_2705 (S7UQT6)
  L-alanine = D-alanine [RHEA:20249]
